L-histidine degradation into L-glutamate in Fictibacillus phosphorivorans

Class: Amino-acid degradation. Proteins placed by automatic annotation (unreviewed entries).

Sub-pathway: N-formimidoyl-L-glutamate from L-histidine
Step 1 of 3: histidine ammonia-lyase (EC 4.3.1.3). Genes: hutH (ABE65_004050, A0A160ISD5), hutH (AWM68_00285, A0A165P2I0)
  L-histidine = trans-urocanate + NH4(+) [RHEA:21232]
Step 2 of 3: urocanate hydratase (EC 4.2.1.49). Genes: hutU (ABE65_004055, A0A160IJP3), hutU (AWM68_00290, A0A161THZ6)
  4-imidazolone-5-propanoate = trans-urocanate + H2O [RHEA:13101]
Step 3 of 3: imidazolonepropionase (EC 3.5.2.7). Genes: hutI (ABE65_004060, A0A160IJ09), hutI (AWM68_00295, A0A165P2J1)
  4-imidazolone-5-propanoate + H2O = N-formimidoyl-L-glutamate [RHEA:23660]
